Organism: Juglans regia

Inferred computationally, by protein orthology, from the curated rice pathway; names of forms and residue numbers follow that pathway's proteins.

Steps:

1. pyruvate + CoA-SH + NAD+ => acetyl-CoA + CO2 + NADH + H+
Inputs: PYR + CoA-SH + NAD+
Outputs: Ac-CoA + CO2 + NADH + H+
Compartment: mitochondrial matrix
Catalysed by: PDH complex, obsolete pyruvate dehydrogenase activity
Where:
  PYR = pyruvate
  CoA-SH = coenzyme A(4-)
  Ac-CoA = acetyl-CoA(4-)
  PDH complex = complex of 12 LPD E3:FAD complex, 20 PDH E1 heterotetramer, 20 PDH E2 trimer
  LPD E3:FAD complex = complex of FAD, Homologues of LPDE3-1 (LOC_OS01G22520.1)
  Homologues of LPDE3-1 (LOC_OS01G22520.1) = any of LPDE3-1 (LOC_OS01G22520.1) (LOC108986181), LPDE3-1 (LOC_OS01G22520.1) (LOC108994825)
  PDH E1 heterotetramer = complex of 2 Ghost homologue of PDHE1A, 2 Ghost homologue of PDHE1B, 2 FAD
  PDH E2 trimer = complex of 3 Ghost homologue of PDHE2
Leads on, in another pathway, to: oxaloacetate + acetyl-CoA + H2O => citrate + CoA-SH

Genes (2): LOC108986181, LOC108994825

Pathway: Mitochondrial pyruvate metabolism
Plant Reactome R-JRE-1119351; GO: pyruvate catabolic process (GO:0042867)

Part of: Generation of precursor metabolites and energy